Organism: Paenalkalicoccus suaedae. Proteins placed by automatic annotation (unreviewed entries).

Sub-pathway: heme O from protoheme
Step 1 of 1: heme o synthase (EC 2.5.1.141). Genes: ctaB (FLK61_33235, A0A859FH73)
  heme b + (2E,6E)-farnesyl diphosphate + H2O = Fe(II)-heme o + diphosphate [RHEA:28070]

Pathway: heme O biosynthesis (porphyrin-containing compound metabolism) in Paenalkalicoccus suaedae.
